Organism: Corynebacterium ureicelerivorans. Proteins placed by automatic annotation (unreviewed entries).

Sub-pathway: (S)-malate from fumarate
Step 1 of 1: fumarate hydratase (EC 4.2.1.2). Genes: aspA (CUREI_04245, A0A077HHR6)
  (S)-malate = fumarate + H2O [RHEA:12460]

Sub-pathway: oxaloacetate from (S)-malate (quinone route)
Step 1 of 1: malate dehydrogenase (quinone) (EC 1.1.5.4). Genes: mqo (CUREI_07420, A0A077HL60)
  (S)-malate + a quinone = a quinol + oxaloacetate [RHEA:46012]

Sub-pathway: isocitrate from oxaloacetate
Step 1 of 2: citrate synthase (unknown stereospecificity) (EC 2.3.3.16); citrate (Si)-synthase (EC 2.3.3.1). Genes: CUREI_03435 (A0A077HJ18)
  oxaloacetate + acetyl-CoA + H2O = citrate + CoA + H(+) [RHEA:16845]
Step 2 of 2: aconitate hydratase (EC 4.2.1.3); 2-methylisocitrate dehydratase (EC 4.2.1.99). Genes: acnA (CUREI_06285, A0A077HQJ2)
  citrate = D-threo-isocitrate [RHEA:10336]
  (2S,3R)-3-hydroxybutane-1,2,3-tricarboxylate = 2-methyl-cis-aconitate + H2O [RHEA:17941]

Sub-pathway: succinyl-CoA from 2-oxoglutarate (dehydrogenase route)
Step 1 of 1: dihydrolipoyllysine-residue succinyltransferase (EC 2.3.1.61); oxoglutarate dehydrogenase (succinyl-transferring) (EC 1.2.4.2). Genes: kgd (CUREI_04780, A0A077HHZ6)
  N(6)-[(R)-dihydrolipoyl]-L-lysyl-[protein] + succinyl-CoA = N(6)-[(R)-S(8)-succinyldihydrolipoyl]-L-lysyl-[protein] + CoA [RHEA:15213]
  N(6)-[(R)-lipoyl]-L-lysyl-[protein] + 2-oxoglutarate + H(+) = N(6)-[(R)-S(8)-succinyldihydrolipoyl]-L-lysyl-[protein] + CO2 [RHEA:12188]

Pathway: tricarboxylic acid cycle (carbohydrate metabolism) in Corynebacterium ureicelerivorans.
